# Starch and sucrose metabolism - Uruburuella testudinis
KEGG pathway ute00500
Organism: Uruburuella testudinis (Prokaryotes > Bacteria > Betaproteobacteria > Uruburuella)
Projected from a reference pathway through KEGG orthologs, so not all of it need apply to this organism.
Only part of this genome's gene assignments is listed here.
Class: Metabolism > Carbohydrate metabolism

Glycogen biosynthesis, glucose-1P => glycogen/starch (module M00854, complete in this genome):
(1) D-Glucose 1-phosphate => UDP-glucose. UTP + D-Glucose 1-phosphate <=> Diphosphate + UDP-glucose (R00289, EC 2.7.7.9). Catalysed by UTP--glucose-1-phosphate uridylyltransferase: galU (LVJ83_04255), galU (LVJ83_12640).
(2) UDP-glucose => Amylose. Reaction R00292.
(3) From the substrate of step 1: D-Glucose 1-phosphate => ADP-glucose. ATP + D-Glucose 1-phosphate <=> Diphosphate + ADP-glucose (R00948, EC 2.7.7.27). Catalysed by glucose-1-phosphate adenylyltransferase: glgC (LVJ83_03565).
(4) ADP-glucose => Amylose. ADP-glucose + Amylose <=> ADP + Amylose (R02421, EC 2.4.1.21). Catalysed by starch synthase: glgA (LVJ83_03570).
(5) Amylose <=> Starch (R02110, EC 2.4.1.18). Catalysed by 1,4-alpha-glucan branching enzyme: glgB (LVJ83_03555).

Glycogen degradation, glycogen => glucose-6P (module M00855, partly present):
(1) Starch => D-Glucose 1-phosphate. Starch + Orthophosphate <=> Amylose + D-Glucose 1-phosphate (R02111, EC 2.4.1.1). Catalysed by glycogen phosphorylase: LVJ83_03575; glycogen debranching enzyme: glgX (LVJ83_03560).
(2) D-Glucose 1-phosphate <=> D-Glucose 6-phosphate (R08639, EC 5.4.2.2). Catalysed by phosphomannomutase / phosphoglucomutase: LVJ83_08390.

Further reactions:
  D-Glucose => D-Glucose 6-phosphate. ATP + D-Glucose <=> ADP + D-Glucose 6-phosphate (R00299, EC 2.7.1.2). Catalysed by glucokinase: LVJ83_03645.
  D-Glucose 6-phosphate <=> D-Fructose 6-phosphate (R00771, EC 5.3.1.9). Catalysed by glucose-6-phosphate isomerase: pgi (LVJ83_00760), pgi (LVJ83_03655).
  D-Fructose => D-Fructose 6-phosphate. ATP + D-Fructose <=> ADP + D-Fructose 6-phosphate (R00760, EC 2.7.1.4). Catalysed by fructokinase: LVJ83_10625.
  Sucrose <=> D-Fructose + D-Glucose 1-phosphate. Sucrose + Orthophosphate <=> D-Fructose + D-Glucose 1-phosphate (R00803, EC 2.4.1.7). Catalysed by sucrose phosphorylase: gtfA (LVJ83_07230).

Modules complete in this genome:
  Glycogen biosynthesis, glucose-1P => glycogen/starch (M00854)
